AGORA2 Bacteroides acidifaciens ERR2221207: Aminosugar metabolism
Organism: Bacteroides acidifaciens ERR2221207
14 reactions and 33 genes.

1. N-Acetylglucosamine-6-Phosphate Deacetylase, EC 3.5.1.25
   N-acetyl-D-glucosamine 6-phosphate(2-) + H2O -> Acetate + D-Glucosamine 6-phosphate  (cytosol)
   Genes: ERR2221207.contigs.RAST.CDS.1448 or ERR2221207.contigs.RAST.CDS.3133
   Rhea 22939; KEGG R02059; MetaNetX MNXR95528

2. Glucosamine-6-Phosphate Deaminase, EC 3.5.99.6
   D-Glucosamine 6-phosphate + H2O -> D-Fructose 6-phosphate + Ammonium  (cytosol)
   Genes: ERR2221207.contigs.RAST.CDS.2295 or ERR2221207.contigs.RAST.CDS.3852 or ERR2221207.contigs.RAST.CDS.3134
   Rhea 12175; KEGG R00765; MetaNetX MNXR99905

3. Glutamine-Fructose-6-Phosphate Transaminase, EC 2.6.1.16
   D-Fructose 6-phosphate + L-glutamine -> D-Glucosamine 6-phosphate + L-glutamate  (cytosol)
   Genes: ERR2221207.contigs.RAST.CDS.3405
   MetaNetX MNXR100107

4. Hexosaminidase, EC 3.2.1.52
   N,N-diacetylchitobiose + H2O <-> 2 N-acetyl-D-glucosamine  (cytosol)
   Genes: ERR2221207.contigs.RAST.CDS.1563 or ERR2221207.contigs.RAST.CDS.3357 or ERR2221207.contigs.RAST.CDS.1403 or ERR2221207.contigs.RAST.CDS.1315 or ERR2221207.contigs.RAST.CDS.2225 or ERR2221207.contigs.RAST.CDS.2698 or ERR2221207.contigs.RAST.CDS.2226 or ERR2221207.contigs.RAST.CDS.1333 or ERR2221207.contigs.RAST.CDS.2467
   MetaNetX MNXR5635

5. N-Acetylglucosamine 2-Epimerase, EC 5.1.3.8
   N-acetyl-D-glucosamine <-> N-acetyl-D-mannosamine  (cytosol)
   Genes: ERR2221207.contigs.RAST.CDS.2191 or ERR2221207.contigs.RAST.CDS.1319 or ERR2221207.contigs.RAST.CDS.3758
   KEGG R01207; MetaNetX MNXR95247

6. N-acetylneuraminate synthase, EC 2.5.1.56, 4.1.3.19
   N-acetyl-D-mannosamine + H2O + Phosphoenolpyruvate -> N-acetylneuraminate + phosphate  (cytosol)
   Genes: ERR2221207.contigs.RAST.CDS.879
   MetaNetX MNXR26433

7. N-Acetylneuraminate lyase, EC 4.1.3.3
   N-acetylneuraminate -> N-acetyl-D-mannosamine + Pyruvate  (cytosol)
   Genes: ERR2221207.contigs.RAST.CDS.1320
   Rhea 23299; KEGG R01811; MetaNetX MNXR95296

8. UDP-N-acetyl-D-glucosamine 2-epimerase (Hydrolysis), EC 3.2.1.183, 5.1.3.14, 5.1.3.7
   H2O + UDP-N-acetyl-alpha-D-glucosamine(2-) <-> N-acetyl-D-mannosamine + H+ + UDP  (cytosol)
   Genes: ERR2221207.contigs.RAST.CDS.1491 or ERR2221207.contigs.RAST.CDS.2392 or ERR2221207.contigs.RAST.CDS.1170
   KEGG R00414; MetaNetX MNXR105025

9. CMP Sialic Acid Synthase, EC 2.7.7.43
   N-acetylneuraminate + CTP -> CMP-N-acetyl-beta-neuraminate(2-) + Diphosphate  (cytosol)
   Genes: ERR2221207.contigs.RAST.CDS.885 or ERR2221207.contigs.RAST.CDS.883
   MetaNetX MNXR68555

10. UDP-N-Acetylglucosamine Diphosphorylase, EC 2.7.7.23
   N-Acetyl-D-glucosamine 1-phosphate + H+ + UTP -> Diphosphate + UDP-N-acetyl-alpha-D-glucosamine(2-)  (cytosol)
   MetaNetX MNXR105033

11. UDP-N-acetylglucosamine 2-epimerase, EC 5.1.3.14
   UDP-N-acetyl-alpha-D-glucosamine(2-) <-> UDP-N-acetyl-D-mannosamine  (cytosol)
   Genes: ERR2221207.contigs.RAST.CDS.1491 or ERR2221207.contigs.RAST.CDS.2392 or ERR2221207.contigs.RAST.CDS.1170
   MetaNetX MNXR55976

12. UDP-N-Acetylglucosamine 4-Epimerase, EC 5.1.3.7
   UDP-N-acetyl-alpha-D-glucosamine(2-) <-> UDP-N-acetyl-D-galactosamine(2-)  (cytosol)
   Genes: ERR2221207.contigs.RAST.CDS.3161 or ERR2221207.contigs.RAST.CDS.2394 or ERR2221207.contigs.RAST.CDS.1903 or ERR2221207.contigs.RAST.CDS.849 or ERR2221207.contigs.RAST.CDS.931
   MetaNetX MNXR55978

13. UDP-N-acetylglucosamine acyltransferase, EC 2.3.1.129
   (R)-3-Hydroxytetradecanoyl-[acyl-carrier protein] + UDP-N-acetyl-alpha-D-glucosamine(2-) <-> acyl carrier protein + UDP-3-O-(3-hydroxytetradecanoyl)-N-acetylglucosamine  (cytosol)
   Genes: ERR2221207.contigs.RAST.CDS.3520 or ERR2221207.contigs.RAST.CDS.572
   MetaNetX MNXR38095

14. UDP-N-acetylglucosamine 1-carboxyvinyltransferase (EC 2.5.1.7)
   Phosphoenolpyruvate + UDP-N-acetyl-alpha-D-glucosamine(2-) <-> phosphate + UDP-N-acetyl-3-O-(1-carboxyvinyl)-D-glucosamine  (cytosol)
   Genes: ERR2221207.contigs.RAST.CDS.3826
   MetaNetX MNXR55980